Ubiquinone and other terpenoid-quinone biosynthesis - Rhinopithecus bieti (black snub-nosed monkey)
KEGG pathway rbb00130
Organism: Rhinopithecus bieti (black snub-nosed monkey) (Eukaryotes > Animals > Mammals > Primates)
Derived from the reference map by orthology, which does not show that the pathway is active here.
Class: Metabolism > Metabolism of cofactors and vitamins

## Ubiquinone biosynthesis, eukaryotes, 4-hydroxybenzoate + polyprenyl-PP => ubiquinone (module M00128, complete in this genome)
Step 1: 4-Hydroxybenzoate + all-trans-Polyprenyl diphosphate => 4-Hydroxy-3-polyprenylbenzoate. all-trans-Polyprenyl diphosphate + 4-Hydroxybenzoate <=> 4-Hydroxy-3-polyprenylbenzoate + Diphosphate (R05000, EC 2.5.1.39). Catalysed by 4-hydroxybenzoate polyprenyltransferase: COQ2 (108531148).
Step 2: 4-Hydroxy-3-polyprenylbenzoate => 3,4-Dihydroxy-5-polyprenylbenzoate. 4-Hydroxy-3-polyprenylbenzoate + 2 Reduced [2Fe-2S] ferredoxin + Oxygen + 2 H+ <=> 3,4-Dihydroxy-5-polyprenylbenzoate + 2 Oxidized [2Fe-2S] ferredoxin + H2O (R08770, EC 1.14.15.45). Catalysed by 4-hydroxy-3-polyprenylbenzoate 5-hydroxylase / 2-methoxy-6-polyprenylphenol 4-hydroxylase: COQ6 (108534901).
Step 3: 3,4-Dihydroxy-5-polyprenylbenzoate => 3-Methoxy-4-hydroxy-5-polyprenylbenzoate. 3,4-Dihydroxy-5-polyprenylbenzoate + S-Adenosyl-L-methionine <=> 3-Methoxy-4-hydroxy-5-polyprenylbenzoate + S-Adenosyl-L-homocysteine (R08771, EC 2.1.1.114). Catalysed by polyprenyldihydroxybenzoate methyltransferase / 3-demethylubiquinol 3-O-methyltransferase: COQ3 (108540682).
Step 4: 3-Methoxy-4-hydroxy-5-polyprenylbenzoate => 2-Polyprenyl-6-methoxyphenol. 3-Methoxy-4-hydroxy-5-polyprenylbenzoate <=> 2-Polyprenyl-6-methoxyphenol + CO2 (R08772, EC 4.1.1.130). Catalysed by 4-hydroxy-3-methoxy-5-polyprenylbenzoate decarboxylase: COQ4 (108512837).
Step 5: 2-Polyprenyl-6-methoxyphenol => 2-Methoxy-6-all-trans-polyprenyl-1,4-benzoquinol. 2-Polyprenyl-6-methoxyphenol + 2 Reduced [2Fe-2S] ferredoxin + Oxygen + 2 H+ <=> 2-Methoxy-6-all-trans-polyprenyl-1,4-benzoquinol + 2 Oxidized [2Fe-2S] ferredoxin + H2O (R13426, EC 1.14.15.46). Catalysed by 4-hydroxy-3-polyprenylbenzoate 5-hydroxylase / 2-methoxy-6-polyprenylphenol 4-hydroxylase: COQ6.
Step 6: 2-Methoxy-6-all-trans-polyprenyl-1,4-benzoquinol => 5-Methoxy-2-methyl-3-(all-trans-polyprenyl)benzene-1,4-diol. S-Adenosyl-L-methionine + 2-Methoxy-6-all-trans-polyprenyl-1,4-benzoquinol <=> S-Adenosyl-L-homocysteine + 5-Methoxy-2-methyl-3-(all-trans-polyprenyl)benzene-1,4-diol (R09737, EC 2.1.1.201). Catalysed by 2-methoxy-6-polyprenyl-1,4-benzoquinol methylase: 108517860, COQ5 (108529656).
Step 7: 5-Methoxy-2-methyl-3-(all-trans-polyprenyl)benzene-1,4-diol <=> 2-Polyprenyl-3-methyl-6-methoxy-1,4-benzoquinone. Reaction R13456. No gene is listed for this step.
Step 8: 2-Polyprenyl-3-methyl-6-methoxy-1,4-benzoquinone => 2-Polyprenyl-3-methyl-5-hydroxy-6-methoxy-1,4-benzoquinone. 2-Polyprenyl-3-methyl-6-methoxy-1,4-benzoquinone + NADH + Oxygen <=> 2-Polyprenyl-3-methyl-5-hydroxy-6-methoxy-1,4-benzoquinone + NAD+ + H2O (R13408, EC 1.14.13.253). Catalysed by 3-demethoxyubiquinone 3-hydroxylase (NADH): COQ7 (108531125).
Step 9: 2-Polyprenyl-3-methyl-5-hydroxy-6-methoxy-1,4-benzoquinone <=> Ubiquinone. 2-Polyprenyl-3-methyl-5-hydroxy-6-methoxy-1,4-benzoquinone + S-Adenosyl-L-methionine <=> Ubiquinone + S-Adenosyl-L-homocysteine (R08781, EC 2.1.1.64). Catalysed by polyprenyldihydroxybenzoate methyltransferase / 3-demethylubiquinol 3-O-methyltransferase: COQ3.

## Further reactions
5-Methoxy-2-methyl-3-(all-trans-polyprenyl)benzene-1,4-diol => 3-Demethylubiquinol. 5-Methoxy-2-methyl-3-(all-trans-polyprenyl)benzene-1,4-diol + Reduced acceptor + Oxygen <=> 3-Demethylubiquinol + Acceptor + H2O (R12067, EC 1.14.99.60). Catalysed by 3-demethoxyubiquinol 3-hydroxylase: COQ7.
Phylloquinol => Vitamin K1 epoxide. Gla protein + Vitamin K1 epoxide + H2O <=> Gla protein precursor + Phylloquinol + CO2 + Oxygen (R05144, EC 4.1.1.90). Catalysed by vitamin K-dependent gamma-carboxylase: GGCX (108518115).
Vitamin K1 epoxide => Phylloquinone. Phylloquinone + Oxidized dithiothreitol + H2O <=> Vitamin K1 epoxide + Dithiothreitol (R03511, EC 1.17.4.4). Catalysed by vitamin-K-epoxide reductase (warfarin-sensitive): VKORC1 (108529701).
Phylloquinone => Phylloquinol. Phylloquinone + NADH + H+ <=> Phylloquinol + NAD+ (R03816, EC 1.6.5.2). Catalysed by NAD(P)H dehydrogenase (quinone): NQO1 (108514501).
Links 2-Polyprenyl-3-methyl-6-methoxy-1,4-benzoquinone and 2-Polyprenyl-3-methyl-5-hydroxy-6-methoxy-1,4-benzoquinone. 2-Polyprenyl-3-methyl-6-methoxy-1,4-benzoquinone + Reduced acceptor + Oxygen <=> 2-Polyprenyl-3-methyl-5-hydroxy-6-methoxy-1,4-benzoquinone + Acceptor + H2O (R08775, EC 1.14.13.-). Catalysed by 3-demethoxyubiquinol 3-hydroxylase: COQ7.
Menaquinol => 2,3-Epoxymenaquinone. 2,3-Epoxymenaquinone + Gla protein + H2O <=> Menaquinol + Gla protein precursor + CO2 + Oxygen (R09991, EC 4.1.1.90). Catalysed by vitamin K-dependent gamma-carboxylase: GGCX.
2,3-Epoxymenaquinone => Menaquinone. 2,3-Epoxymenaquinone + Dithiothreitol <=> Menaquinone + Oxidized dithiothreitol + H2O (R09992, EC 1.17.4.4). Catalysed by vitamin-K-epoxide reductase (warfarin-sensitive): VKORC1.
Menaquinone => Menaquinol. Menaquinone + H+ + NADH <=> Menaquinol + NAD+ (R02964, EC 1.6.5.2). Catalysed by NAD(P)H dehydrogenase (quinone): NQO1.
L-Tyrosine => 3-(4-Hydroxyphenyl)pyruvate. L-Tyrosine + 2-Oxoglutarate <=> 3-(4-Hydroxyphenyl)pyruvate + L-Glutamate (R00734, EC 2.6.1.5). Catalysed by tyrosine aminotransferase: TAT (108527460).
3-(4-Hydroxyphenyl)pyruvate => Homogentisate. 3-(4-Hydroxyphenyl)pyruvate + Oxygen <=> Homogentisate + CO2 (R02521, EC 1.13.11.27). Catalysed by 4-hydroxyphenylpyruvate dioxygenase: HPD (108523389).
2-Hexaprenyl-3-methyl-5-hydroxy-6-methoxy-1,4-benzoquinone => Ubiquinone. 2-Hexaprenyl-3-methyl-5-hydroxy-6-methoxy-1,4-benzoquinone + S-Adenosyl-L-methionine <=> Ubiquinone-6 + S-Adenosyl-L-homocysteine (R02175, EC 2.1.1.64). Catalysed by polyprenyldihydroxybenzoate methyltransferase / 3-demethylubiquinol 3-O-methyltransferase: COQ3.
S-Adenosyl-L-methionine + 3-Demethylubiquinone-9 <=> S-Adenosyl-L-homocysteine + Ubiquinone-9 (R07235, EC 2.1.1.64). Catalysed by polyprenyldihydroxybenzoate methyltransferase / 3-demethylubiquinol 3-O-methyltransferase: COQ3.
2-Polyprenyl-6-methoxyphenol + Oxygen <=> 2-Polyprenyl-6-methoxy-1,4-benzoquinone + H2O (R08773, EC 1.14.13.-). Catalysed by 4-hydroxy-3-polyprenylbenzoate 5-hydroxylase / 2-methoxy-6-polyprenylphenol 4-hydroxylase: COQ6.
2-Polyprenyl-6-methoxy-1,4-benzoquinone + S-Adenosyl-L-methionine <=> 2-Polyprenyl-3-methyl-6-methoxy-1,4-benzoquinone + S-Adenosyl-L-homocysteine (R08774). Catalysed by 2-methoxy-6-polyprenyl-1,4-benzoquinol methylase: 108517860, COQ5.

## Modules complete in this genome
Ubiquinone biosynthesis, eukaryotes, 4-hydroxybenzoate + polyprenyl-PP => ubiquinone (M00128)
